# Styrene degradation - Lelliottia sp. WB101
KEGG pathway lew00643
Organism: Lelliottia sp. WB101 (Prokaryotes > Bacteria > Enterobacteria > Lelliottia)
Genes are placed on KEGG's reference pathway by orthology. The organism may not use every step.
Class: Metabolism > Xenobiotics biodegradation and metabolism

[Reactions]
  Acrylamide => Acrylic acid. Acrylic acid + Ammonia <=> Acrylamide + H2O (R05551, EC 3.5.1.4). Catalysed by amidase: DAI21_14145.
  Phenylacetaldehyde => Phenylacetic acid. Phenylacetaldehyde + NAD+ + H2O <=> Phenylacetic acid + NADH + H+ (R02536, EC 1.2.1.39). Catalysed by phenylacetaldehyde dehydrogenase: DAI21_16150.
  2-Phenylacetamide => Phenylacetic acid. 2-Phenylacetamide + H2O <=> Phenylacetic acid + Ammonia (R02540, EC 3.5.1.4). Catalysed by amidase: DAI21_14145.
